A KEGG organism pathway
Organism: Brevundimonas nasdae (Prokaryotes > Bacteria > Alphaproteobacteria > Brevundimonas)
Derived from the reference map by orthology, which does not show that the pathway is active here.

Reactions
* UDP-N-acetyl-alpha-D-glucosamine => UDP-N-acetyl-3-(1-carboxyvinyl)-D-glucosamine. Phosphoenolpyruvate + UDP-N-acetyl-alpha-D-glucosamine <=> UDP-N-acetyl-3-(1-carboxyvinyl)-D-glucosamine + Orthophosphate (R00660, EC 2.5.1.7). Catalysed by UDP-N-acetylglucosamine 1-carboxyvinyltransferase: murA (KWG56_06715).
* UDP-N-acetyl-3-(1-carboxyvinyl)-D-glucosamine => UDP-N-acetylmuramate. UDP-N-acetylmuramate + NAD+ <=> UDP-N-acetyl-3-(1-carboxyvinyl)-D-glucosamine + NADH + H+ (R03191, EC 1.3.1.98). Catalysed by UDP-N-acetylmuramate dehydrogenase: murB (KWG56_00990).
* UDP-N-acetylmuramate => UDP-N-acetylmuramoyl-L-alanine. ATP + UDP-N-acetylmuramate + L-Alanine <=> ADP + Orthophosphate + UDP-N-acetylmuramoyl-L-alanine (R03193, EC 6.3.2.8). Catalysed by UDP-N-acetylmuramate--alanine ligase: murC (KWG56_00980), KWG56_18235.
* UDP-N-acetylmuramoyl-L-alanine => UDP-N-acetylmuramoyl-L-alanyl-D-glutamate. ATP + UDP-N-acetylmuramoyl-L-alanine + D-Glutamate <=> ADP + Orthophosphate + UDP-N-acetylmuramoyl-L-alanyl-D-glutamate (R02783, EC 6.3.2.9). Catalysed by UDP-N-acetylmuramoylalanine--D-glutamate ligase: murD (KWG56_00910).
* UDP-N-acetylmuramoyl-L-alanyl-gamma-D-glutamyl-L-lysine + D-Alanyl-D-alanine => UDPMurNAc(oyl-L-Ala-D-gamma-Glu-L-Lys-D-Ala-D-Ala). ATP + UDP-N-acetylmuramoyl-L-alanyl-gamma-D-glutamyl-L-lysine + D-Alanyl-D-alanine <=> ADP + Orthophosphate + UDPMurNAc(oyl-L-Ala-D-gamma-Glu-L-Lys-D-Ala-D-Ala) (R04573, EC 6.3.2.10). Catalysed by UDP-N-acetylmuramoyl-tripeptide--D-alanyl-D-alanine ligase: murF (KWG56_00900).
* UDPMurNAc(oyl-L-Ala-D-gamma-Glu-L-Lys-D-Ala-D-Ala) + di-trans,poly-cis-Undecaprenyl phosphate => MurAc(oyl-L-Ala-D-gamma-Glu-L-Lys-D-Ala-D-Ala)-diphospho-undecaprenol. UDPMurNAc(oyl-L-Ala-D-gamma-Glu-L-Lys-D-Ala-D-Ala) + di-trans,poly-cis-Undecaprenyl phosphate <=> UMP + MurAc(oyl-L-Ala-D-gamma-Glu-L-Lys-D-Ala-D-Ala)-diphospho-undecaprenol (R05629, EC 2.7.8.13). Catalysed by phospho-N-acetylmuramoyl-pentapeptide-transferase: mraY (KWG56_00905).
* MurAc(oyl-L-Ala-D-gamma-Glu-L-Lys-D-Ala-D-Ala)-diphospho-undecaprenol => Undecaprenyl-diphospho-N-acetylmuramoyl-(N-acetylglucosamine)-L-alanyl-gamma-D-glutamyl-L-lysyl-D-alanyl-D-alanine. MurAc(oyl-L-Ala-D-gamma-Glu-L-Lys-D-Ala-D-Ala)-diphospho-undecaprenol + UDP-N-acetyl-alpha-D-glucosamine <=> Undecaprenyl-diphospho-N-acetylmuramoyl-(N-acetylglucosamine)-L-alanyl-gamma-D-glutamyl-L-lysyl-D-alanyl-D-alanine + UDP (R05662, EC 2.4.1.227). Catalysed by UDP-N-acetylglucosamine--N-acetylmuramyl-(pentapeptide) pyrophosphoryl-undecaprenol N-acetylglucosamine transferase: murG (KWG56_00920).
* UDP-N-acetylmuramoyl-L-alanyl-D-glutamate => UDP-N-acetylmuramoyl-L-alanyl-gamma-D-glutamyl-meso-2,6-diaminopimelate. ATP + UDP-N-acetylmuramoyl-L-alanyl-D-glutamate + meso-2,6-Diaminoheptanedioate <=> ADP + Orthophosphate + UDP-N-acetylmuramoyl-L-alanyl-gamma-D-glutamyl-meso-2,6-diaminopimelate (R02788, EC 6.3.2.13). Catalysed by UDP-N-acetylmuramoyl-L-alanyl-D-glutamate--2,6-diaminopimelate ligase: KWG56_00895.
* UDP-N-acetylmuramoyl-L-alanyl-gamma-D-glutamyl-meso-2,6-diaminopimelate + D-Alanyl-D-alanine => UDP-N-acetylmuramoyl-L-alanyl-D-glutamyl-6-carboxy-L-lysyl-D-alanyl-D-alanine. ATP + UDP-N-acetylmuramoyl-L-alanyl-gamma-D-glutamyl-meso-2,6-diaminopimelate + D-Alanyl-D-alanine <=> ADP + Orthophosphate + UDP-N-acetylmuramoyl-L-alanyl-D-glutamyl-6-carboxy-L-lysyl-D-alanyl-D-alanine (R04617, EC 6.3.2.10). Catalysed by UDP-N-acetylmuramoyl-tripeptide--D-alanyl-D-alanine ligase: murF.
* UDP-N-acetylmuramoyl-L-alanyl-D-glutamyl-6-carboxy-L-lysyl-D-alanyl-D-alanine + di-trans,poly-cis-Undecaprenyl phosphate => Undecaprenyl-diphospho-N-acetylmuramoyl-L-alanyl-D-glutamyl-meso-2,6-diaminopimeloyl-D-alanyl-D-alanine. UDP-N-acetylmuramoyl-L-alanyl-D-glutamyl-6-carboxy-L-lysyl-D-alanyl-D-alanine + di-trans,poly-cis-Undecaprenyl phosphate <=> UMP + Undecaprenyl-diphospho-N-acetylmuramoyl-L-alanyl-D-glutamyl-meso-2,6-diaminopimeloyl-D-alanyl-D-alanine (R05630, EC 2.7.8.13). Catalysed by phospho-N-acetylmuramoyl-pentapeptide-transferase: mraY.
* Undecaprenyl-diphospho-N-acetylmuramoyl-L-alanyl-D-glutamyl-meso-2,6-diaminopimeloyl-D-alanyl-D-alanine => Undecaprenyl-diphospho-N-acetylmuramoyl-(N-acetylglucosamine)-L-alanyl-D-glutamyl-meso-2,6-diaminopimeloyl-D-alanyl-D-alanine. Undecaprenyl-diphospho-N-acetylmuramoyl-L-alanyl-D-glutamyl-meso-2,6-diaminopimeloyl-D-alanyl-D-alanine + UDP-N-acetyl-alpha-D-glucosamine <=> Undecaprenyl-diphospho-N-acetylmuramoyl-(N-acetylglucosamine)-L-alanyl-D-glutamyl-meso-2,6-diaminopimeloyl-D-alanyl-D-alanine + UDP (R05032, EC 2.4.1.227). Catalysed by UDP-N-acetylglucosamine--N-acetylmuramyl-(pentapeptide) pyrophosphoryl-undecaprenol N-acetylglucosamine transferase: murG.
* UDP-N-acetyl-3-(1-carboxyvinyl)-D-glucosamine => UDP-N-acetylmuramate. UDP-N-acetylmuramate + NADP+ <=> UDP-N-acetyl-3-(1-carboxyvinyl)-D-glucosamine + NADPH + H+ (R03192, EC 1.3.1.98). Catalysed by UDP-N-acetylmuramate dehydrogenase: murB.
* D-Alanine <=> D-Alanyl-D-alanine. ATP + 2 D-Alanine <=> ADP + Orthophosphate + D-Alanyl-D-alanine (R01150, EC 6.3.2.4). Catalysed by D-alanine-D-alanine ligase: KWG56_00995.
* trans,trans-Farnesyl diphosphate => di-trans,poly-cis-Undecaprenyl diphosphate. trans,trans-Farnesyl diphosphate + 8 Isopentenyl diphosphate <=> di-trans,poly-cis-Undecaprenyl diphosphate + 8 Diphosphate (R06447, EC 2.5.1.31). Catalysed by undecaprenyl diphosphate synthase: uppS (KWG56_04755).
* di-trans,poly-cis-Undecaprenyl diphosphate => di-trans,poly-cis-Undecaprenyl phosphate. di-trans,poly-cis-Undecaprenyl diphosphate + H2O <=> di-trans,poly-cis-Undecaprenyl phosphate + Orthophosphate (R05627, EC 3.6.1.27). Catalysed by undecaprenyl-diphosphatase: KWG56_12455.

Other genes on the map
* mtgA (KWG56_14560): monofunctional biosynthetic peptidoglycan transglycosylase [K03814; EC 2.4.99.28]
* KWG56_07080: penicillin-binding protein 1A [K05366; EC 2.4.99.28, 3.4.16.4]
* KWG56_15515: PBP1A family penicillin-binding protein [K05366; EC 2.4.99.28, 3.4.16.4]
* ftsW (KWG56_00915): putative lipid II flippase FtsW [K03588; EC 2.4.99.28]
* rodA (KWG56_06380): rod shape-determining protein RodA [K05837; EC 2.4.99.28]
* mrdA (KWG56_06385): penicillin-binding protein 2 [K05515; EC 3.4.16.4]
* KWG56_00890: penicillin-binding protein 2 [K03587; EC 3.4.16.4]
* KWG56_03965: D-alanyl-D-alanine carboxypeptidase [K07258; EC 3.4.16.4]
* KWG56_13725: D-alanyl-D-alanine carboxypeptidase [K07258; EC 3.4.16.4]
* KWG56_06165: D-alanyl-D-alanine carboxypeptidase family protein [K07260; EC 3.4.17.14]

This pathway is Peptidoglycan biosynthesis - Brevundimonas nasdae.
KEGG pathway bnd00550
Class: Metabolism > Glycan biosynthesis and metabolism
